Organism: Actinidia chinensis
Source: MapMan bin assignment (PLAZA 5.0)

Genes assigned to this bin (2):
- Actinidia26953
- Actinidia05538

MapMan bin: Lipid metabolism > lipid A biosynthesis > UDP-3-O-(3-hydroxymyristoyl)glucosamine N-acyltransferase (LpxD)
Identifier: 5.6.3
Parent bin: Lipid metabolism > lipid A biosynthesis
